EMBL GEMs Streptomyces aidingensis CGMCC 4 5739: Cysteine Metabolism
Organism: Streptomyces aidingensis CGMCC 4 5739
10 reactions and 18 genes.
The model file names no subsystems; reactions are grouped by the subsystem or pathway that their identifiers have in BiGG, VMH, KEGG or MetaCyc, so a group may be only a fragment of its pathway.

1. Alanyl aminopeptidase (cys-gly), EC 3.4.13.18
   Cys-Gly + H2O => L-Cysteine + Glycine  (cytosol)
   Genes: WP_093837041.1 or WP_093838494.1 or WP_093838765.1

2. Cysteine Desulfhydrase, EC 4.4.1.8
   L-Cysteine + H2O => Hydrogen sulfide + Ammonium + Pyruvate  (cytosol)
   Genes: WP_093840283.1

3. Cysteine synthase, EC 2.5.1.65
   O-Acetyl-L-serine + Hydrogen sulfide => Acetate + L-Cysteine + H+  (cytosol)
   Genes: WP_093838436.1 or WP_093839326.1 or WP_093839841.1 or WP_093840526.1 or WP_093841655.1

4. Cysteine desulfurase
   L-Cysteine => L-Alanine + Sulfur  (cytosol)
   Genes: WP_093838494.1

5. Sulfate adenyltransferase, EC 2.7.7.4
   ATP + GTP + H2O + Sulfate => Adenosine 5'-phosphosulfate + GDP + Phosphate + Diphosphate  (cytosol)
   Genes: WP_093836616.1 or (WP_093837976.1 and WP_093837977.1)

6. Adenylyl-sulfate kinase, EC 2.7.1.25
   Adenosine 5'-phosphosulfate + ATP => ADP + H+ + 3'-Phosphoadenylyl sulfate  (cytosol)
   Genes: WP_093837976.1 and WP_093837977.1

7. Phosphoadenylyl-sulfate reductase (thioredoxin), EC 1.8.4.8
   3'-Phosphoadenylyl sulfate + Reduced thioredoxin => 2 H+ + Adenosine 3',5'-bisphosphate + Sulfite + Oxidized thioredoxin  (cytosol)
   Genes: WP_093837978.1 or WP_093838377.1 or WP_093838496.1 or WP_093840209.1

8. 3',5'-bisphosphate nucleotidase, EC 3.1.3.7
   H2O + Adenosine 3',5'-bisphosphate => AMP + Phosphate  (cytosol)

9. Serine O-acetyltransferase, EC 2.3.1.30
   Acetyl-CoA + L-Serine <=> O-Acetyl-L-serine + Coenzyme A  (cytosol)
   Genes: WP_093838998.1

10. O-acetyl-L-serine sulfhydrylase, EC 2.5.1.47
   O-Acetyl-L-serine + Thiosulfate => Acetate + S-Sulfo-L-cysteine  (cytosol)
   Genes: WP_093838436.1 or WP_093841036.1